Glutamine biosynthesis in Candidatus Methylomirabilis oxyfera

Genome GCA_000091165.1 (Other_Bacteria); 6 of 6 orthologous groups present.

- GdhA, Glutamate dehydrogenase (COG0334; EC 1.4.1.2;EC 1.4.1.4): DAMO_2187 (CBE69237.1, 421 aa)
  L-glutamate + NAD(+) + H2O = 2-oxoglutarate + NH4(+) + NADH + H(+); L-glutamate + NADP(+) + H2O = 2-oxoglutarate + NH4(+) + NADPH + H(+)
- GlnA, Glutamine synthetase (COG0174; EC 6.3.1.2): DAMO_1054 (CBE68115.1, 87 aa), DAMO_1055 (CBE68116.1, 379 aa)
  L-glutamate + NH4(+) + ATP = L-glutamine + ADP + phosphate + H(+)
- GltB1, Glutamate synthase domain 1 (COG0067; EC 1.4.1.13): DAMO_0867 (CBE67928.1, 1529 aa)
  2 L-glutamate + NADP(+) = L-glutamine + 2-oxoglutarate + NADPH + H(+)
- GltB2, Glutamate synthase domain 2 (COG0069; EC 1.4.1.13): DAMO_0867 (CBE67928.1, 1529 aa)
  2 L-glutamate + NADP(+) = L-glutamine + 2-oxoglutarate + NADPH + H(+)
- GltB3, Glutamate synthase domain 3 (COG0070; EC 1.4.1.13): DAMO_0867 (CBE67928.1, 1529 aa)
  2 L-glutamate + NADP(+) = L-glutamine + 2-oxoglutarate + NADPH + H(+)
- GltD, NADPH-dependent glutamate synthase small chain (COG0493; EC 1.4.1.13): DAMO_0766 (CBE67831.1, 665 aa), DAMO_0866 (CBE67927.1, 481 aa), DAMO_2587 (CBE69660.1, 500 aa)
  2 L-glutamate + NADP(+) = L-glutamine + 2-oxoglutarate + NADPH + H(+)
